Fructose and mannose metabolism - Thalassospira tepidiphila
KEGG pathway ttb00051
Organism: Thalassospira tepidiphila (Prokaryotes > Bacteria > Alphaproteobacteria > Thalassospira)
Derived from the reference map by orthology, which does not show that the pathway is active here.
Only part of this genome's gene assignments is listed here.
Class: Metabolism > Carbohydrate metabolism

[Reactions]
  D-Mannose 6-phosphate <=> D-Mannose 1-phosphate (R01818, EC 5.4.2.8). Catalysed by phosphomannomutase: MACH01_12550.
  D-Fructose => D-Fructose 6-phosphate. ATP + D-Fructose <=> ADP + D-Fructose 6-phosphate (R00760, EC 2.7.1.4). Catalysed by fructokinase: scrK (MACH01_15130).
  D-Fructose 6-phosphate => D-Fructose 1,6-bisphosphate. ATP + D-Fructose 6-phosphate <=> ADP + D-Fructose 1,6-bisphosphate (R00756, EC 2.7.1.11). Catalysed by ATP-dependent phosphofructokinase / diphosphate-dependent phosphofructokinase: pfkA (MACH01_26890).
  D-Fructose 1,6-bisphosphate => D-Fructose 6-phosphate. D-Fructose 1,6-bisphosphate + H2O <=> D-Fructose 6-phosphate + Orthophosphate (R00762, EC 3.1.3.11). Catalysed by fructose-1,6-bisphosphatase II / sedoheptulose-1,7-bisphosphatase: glpX (MACH01_20560).
  D-Fructose 6-phosphate <=> D-Fructose 1,6-bisphosphate. Diphosphate + D-Fructose 6-phosphate <=> Orthophosphate + D-Fructose 1,6-bisphosphate (R00764, EC 2.7.1.90). Catalysed by ATP-dependent phosphofructokinase / diphosphate-dependent phosphofructokinase: pfkA.
  D-Fructose 1,6-bisphosphate <=> D-Glyceraldehyde 3-phosphate. D-Fructose 1,6-bisphosphate <=> Glycerone phosphate + D-Glyceraldehyde 3-phosphate (R01068, EC 4.1.2.13). Catalysed by fructose-bisphosphate aldolase, class II: fbaA (MACH01_17930).
  D-Glyceraldehyde 3-phosphate <=> Glycerone phosphate (R01015, EC 5.3.1.1). Catalysed by triosephosphate isomerase (TIM): tpiA (MACH01_15960).
  D-Fructose 1-phosphate <=> Glycerone phosphate + D-Glyceraldehyde (R02568, EC 4.1.2.13). Catalysed by fructose-bisphosphate aldolase, class II: fbaA.
